Pitrm1
Organism: Mus musculus (translated from human by orthology)
Evidence: text mining, prediction, high-throughput screens or automatic expansion of pathway diagrams; not curated as such by hand
Identifier: Q8K411
Protein name: Presequence protease, mitochondrial

Text-mined or predicted regulation:
1. Transcription factors without a cited paper, each regulates transcription of Pitrm1: Cbx2, Hmgn3 [ReMap, DoRothEA confidence D]; Ctcf, E2f1, E2f4, Egr1, Esr1, Ets1, Fos, Foxa1, Gata2, Gata3, Hnf4a, Mitf, Stat1, Tfap2c [PAZAR, DoRothEA confidence D]